External stimuli response > symbiont > symbiosis signalling pathway > CCaMK-IPD3 kinase complex > component IPD3/CYCLOPS
Populus trichocarpa, MapMan bin assignment (PLAZA 5.0)

Identifier: 26.10.1.5.2
Parent bin: External stimuli response > symbiont > symbiosis signalling pathway > CCaMK-IPD3 kinase complex

Genes assigned to this bin (2):
- LOC7465475 (protein CYCLOPS)
- LOC7483284 (protein CYCLOPS)
